Organism: Anoxybacteroides amylolyticum. Proteins placed by automatic annotation (unreviewed entries).

Sub-pathway: AMP from IMP
Step 1 of 2: adenylosuccinate synthase (EC 6.3.4.4). Genes: purA (GFC30_229, A0A160F3J1)
  IMP + L-aspartate + GTP = N(6)-(1,2-dicarboxyethyl)-AMP + GDP + phosphate + 2 H(+) [RHEA:15753]
Step 2 of 2: adenylosuccinate lyase (EC 4.3.2.2). Genes: purB (GFC30_696, A0A167T108)
  (2S)-2-[5-amino-1-(5-phospho-beta-D-ribosyl)imidazole-4-carboxamido]succinate = 5-amino-1-(5-phospho-beta-D-ribosyl)imidazole-4-carboxamide + fumarate [RHEA:23920]
  N(6)-(1,2-dicarboxyethyl)-AMP = fumarate + AMP [RHEA:16853]

Pathway: AMP biosynthesis via de novo pathway (purine metabolism) in Anoxybacteroides amylolyticum.
